Organism: Limihaloglobus sulfuriphilus. Proteins placed by automatic annotation (unreviewed entries).

Sub-pathway: D-xylulose 5-phosphate from L-arabinose (bacterial route)
Step 2 of 3: ribulokinase (EC 2.7.1.16). Genes: araB (SMSP2_01835, A0A1Q2MFI5)
  D-ribulose + ATP = D-ribulose 5-phosphate + ADP + H(+) [RHEA:17601]
  L-ribulose + ATP = L-ribulose 5-phosphate + ADP + H(+) [RHEA:22072]

Pathway: L-arabinose degradation via L-ribulose (carbohydrate degradation) in Limihaloglobus sulfuriphilus.
